Pathway: Acarbose and validamycin biosynthesis - Gimesia aquarii
KEGG pathway gaw00525
Organism: Gimesia aquarii (Prokaryotes > Bacteria > Planctomycetota > Gimesia)
Derived from the reference map by orthology, which does not show that the pathway is active here.
Only part of this genome's gene assignments is listed here.
Class: Metabolism > Biosynthesis of other secondary metabolites

## Reactions
D-Glucose 1-phosphate => dTDP-glucose. dTTP + D-Glucose 1-phosphate <=> Diphosphate + dTDP-glucose (R02328, EC 2.7.7.24). Catalysed by glucose-1-phosphate thymidylyltransferase: rmlA1 (V144x_10980).
dTDP-glucose => dTDP-4-oxo-6-deoxy-D-glucose. dTDP-glucose <=> dTDP-4-oxo-6-deoxy-D-glucose + H2O (R06513, EC 4.2.1.46). Catalysed by dTDP-glucose 4,6-dehydratase: rffG (V144x_33950).
